Target: WNT1
Organism: Homo sapiens
Evidence: text mining, prediction, high-throughput screens or automatic expansion of pathway diagrams; not curated as such by hand
Identifier: P04628
Protein name: Proto-oncogene Wnt-1

Text-mined or predicted regulation:
1. GBX2 (Homeobox protein GBX-2) induces transcription of WNT1 [ExTRI, GEREDB; PMID 11124114, 15790971]
2. OTX2 (Homeobox protein OTX2) induces transcription of WNT1 [ExTRI, GEREDB; PMID 11124114, 15790971]
3. AR (Androgen receptor) induces transcription of WNT1 [ExTRI; PMID 16474850]
4. ASCL1 (Achaete-scute homolog 1) induces transcription of WNT1 [ExTRI; PMID 9790495]
5. DLX4 (Homeobox protein DLX-4) induces transcription of WNT1 [ExTRI; PMID 12711682]
6. EMX2 (Homeobox protein EMX2) induces transcription of WNT1 [ExTRI; PMID 12668639]
7. EN1 (Homeobox protein engrailed-1) induces transcription of WNT1 [ExTRI; PMID 18522499]
8. HNF4A (Hepatocyte nuclear factor 4-alpha) induces transcription of WNT1 [ExTRI, PAZAR, DoRothEA confidence D; PMID 16474850]
9. HOXD3 (Homeobox protein Hox-D3) induces transcription of WNT1 [ExTRI; PMID 21929743]
10. MSX1 (Homeobox protein MSX-1) induces transcription of WNT1 [GEREDB; PMID 12874124]
11. MTA1 (Metastasis-associated protein MTA1) induces transcription of WNT1 [ExTRI; PMID 20682799]
12. NEUROD1 (Neurogenic differentiation factor 1) induces transcription of WNT1 [ExTRI; PMID 21374761]
13. NKX6-1 (Homeobox protein Nkx-6.1) induces transcription of WNT1 [ExTRI; PMID 23423436]
14. NKX6-2 (Homeobox protein Nkx-6.2) induces transcription of WNT1 [ExTRI; PMID 23423436]
15. PAX2 (Paired box protein Pax-2) induces transcription of WNT1 [GEREDB; PMID 7586754]
16. PAX3 (Paired box protein Pax-3) induces transcription of WNT1 [ExTRI; PMID 18086577]
17. PAX5 (Paired box protein Pax-5) induces transcription of WNT1 [ExTRI; PMID 18522499]
18. POU3F1 (POU domain, class 3, transcription factor 1) represses transcription of WNT1 [ExTRI, GEREDB; PMID 19527706]
19. POU3F3 (POU domain, class 3, transcription factor 3) induces transcription of WNT1 [ExTRI; PMID 19527706]
20. POU4F1 (POU domain, class 4, transcription factor 1) induces transcription of WNT1 [ExTRI; PMID 21374761]
21. RARA (Retinoic acid receptor alpha) induces transcription of WNT1 [ExTRI; PMID 8619133]
22. SIX3 (Homeobox protein SIX3) represses transcription of WNT1 [GEREDB; PMID 18094027]
23. ZIC1 (Zinc finger protein ZIC 1) induces transcription of WNT1 [GEREDB; PMID 16892174]
24. Transcription factors without a cited paper, each regulates transcription of WNT1: CTBP2, SUZ12 [ENCODE-proximal]; CTCF [ENCODE-proximal, PAZAR, DoRothEA confidence D]; E2F1, LEF1 [RegNetwork, TRED, DoRothEA confidence D]; E2F4, EGR1, ESR1, TFAP2C [PAZAR, DoRothEA confidence D]; MBD2 [ReMap, DoRothEA confidence D]